Organism: Vibrio gazogenes DSM 21264 = NBRC 103151. Proteins placed by automatic annotation (unreviewed entries).

Member: apolipoprotein N-acyltransferase (EC 2.3.1.269). Genes: lnt (SAMN02745781_02891, A0A1M5DIQ4)
  N-terminal S-1,2-diacyl-sn-glyceryl-L-cysteinyl-[lipoprotein] + a glycerophospholipid = N-acyl-S-1,2-diacyl-sn-glyceryl-L-cysteinyl-[lipoprotein] + a 2-acyl-sn-glycero-3-phospholipid + H(+) [RHEA:48228]

Pathway: lipoprotein biosynthesis (N-acyl transfer) (protein modification) in Vibrio gazogenes DSM 21264 = NBRC 103151.
